UDP-alpha-D-glucuronate biosynthesis in Flavobacterium fluviale

Class: Nucleotide-sugar biosynthesis. Proteins placed by automatic annotation (unreviewed entries).

Sub-pathway: UDP-alpha-D-glucuronate from UDP-alpha-D-glucose
Step 1 of 1: UDP-glucose 6-dehydrogenase (EC 1.1.1.22). Genes: HYN86_01770 (A0A344LNA6), HYN86_18755 (A0A344LX76)
  UDP-alpha-D-glucose + 2 NAD(+) + H2O = UDP-alpha-D-glucuronate + 2 NADH + 3 H(+) [RHEA:23596]
